cellulose biosynthesis

Organism: Oryza nivara
Source: OnivaraCyc enzyme list, placed on PMN pathways by enzyme name (computationally predicted pathway/genome database)

Steps:
1. UDP-α-D-glucose + cellulose => cellulose + UDP (EC 2.4.1.12; CELLULOSE-SYNTHASE-UDP-FORMING-RXN)
   enzyme: cellulose synthase, encoded by ONIVA01G35330, ONIVA02G28490, ONIVA06G06390, ONIVA12G10880, ONIVA05G05430, ONIVA11G14390, ONIVA10G12490, ONIVA04G11030, ONIVA09G14520, ONIVA09G10340, ONIVA03G42060, ONIVA03G39840, ONIVA07G16550, ONIVA07G10000, ONIVA02G33920, ONIVA06G24010

Genes (16): ONIVA01G35330, ONIVA02G28490, ONIVA06G06390, ONIVA12G10880, ONIVA05G05430, ONIVA11G14390, ONIVA10G12490, ONIVA04G11030, ONIVA09G14520, ONIVA09G10340, ONIVA03G42060, ONIVA03G39840, ONIVA07G16550, ONIVA07G10000, ONIVA02G33920, ONIVA06G24010

Identifier: PWY-1001
Pathway class: Primary Cell Wall; Polysaccharide Biosynthesis; Secondary Cell Wall
Evidence in the reference record: experimental

Summary (from the reference record of this pathway):
Cellulose is present universally in the cell walls of plants. It accounts for about 20% (by weight) of the primary cell walls and about 50% of the secondary cell walls. The primary structure of cellulose is a linear array of D-glucose joined by beta (1,4) glycosyl linkage. The biosynthesis of cellulose is catalyzed by the cellulose synthase enzyme complex which is visualized as rosettes located in the plasma membrane. It is proposed that each rosette is composed of six subunits, and each rosette subunit in turn is composed of 6 cellulose synthases. Each individual cellulose synthase catalyzes the formation of one glucan chain which then associates with neighbor chains of the same rosette to form cellulose microfibrils [PMID 12514238]. In Arabidopsis, at least six cellulose synthase genes were shown to be required in cellulose synthesis. CesA1, CesA3, and CesA6 are involved in cellulose biosynthesis in the primary walls. CesA4, CesA7, and CesA8 are involved in cellulose synthesis in the secondary walls. Mutant and mutant complementation analysis indicate that these isoforms of cellulose synthase are not functionally redundant. UDP-glucose channeled from sucrose degradation is the substrate for cellulose synthesis. It was hypothesized that cellulose synthesis needs a primer. Recent work in cotton has shown that sitosterol-beta-glucose can serve as a primer. UDP-glucose can be used to form sterol cellodextrins from sitosterol-beta-glucose, presumably catalyzed by a cellulose synthase [PMID 11778054]. In addition to cellulose synthase, endo-1,4-beta-glucanase is also required in cellulose biosynthesis. It is possibly involved in trimming off defective glucans from the growing microfibrils, or cleaving off the sitosterol-beta-glucose primer from the growing glucan chains [PMID 11351091].
